Pathway: Peptidoglycan biosynthesis - Bacteroides helcogenes
KEGG pathway bhl00550
Organism: Bacteroides helcogenes (Prokaryotes > Bacteria > Bacteroidota > Bacteroides)
Genes are placed on KEGG's reference pathway by orthology. The organism may not use every step.
Class: Metabolism > Glycan biosynthesis and metabolism

Reactions:
UDP-N-acetyl-alpha-D-glucosamine => UDP-N-acetyl-3-(1-carboxyvinyl)-D-glucosamine. Phosphoenolpyruvate + UDP-N-acetyl-alpha-D-glucosamine <=> UDP-N-acetyl-3-(1-carboxyvinyl)-D-glucosamine + Orthophosphate (R00660, EC 2.5.1.7). Catalysed by UDP-N-acetylglucosamine 1-carboxyvinyltransferase: Bache_3216.
UDP-N-acetyl-3-(1-carboxyvinyl)-D-glucosamine => UDP-N-acetylmuramate. UDP-N-acetylmuramate + NAD+ <=> UDP-N-acetyl-3-(1-carboxyvinyl)-D-glucosamine + NADH + H+ (R03191, EC 1.3.1.98). Catalysed by UDP-N-acetylmuramate dehydrogenase: Bache_1884.
UDP-N-acetylmuramate => UDP-N-acetylmuramoyl-L-alanine. ATP + UDP-N-acetylmuramate + L-Alanine <=> ADP + Orthophosphate + UDP-N-acetylmuramoyl-L-alanine (R03193, EC 6.3.2.8). Catalysed by UDP-N-acetylmuramate--alanine ligase: Bache_0484.
UDP-N-acetylmuramoyl-L-alanine => UDP-N-acetylmuramoyl-L-alanyl-D-glutamate. ATP + UDP-N-acetylmuramoyl-L-alanine + D-Glutamate <=> ADP + Orthophosphate + UDP-N-acetylmuramoyl-L-alanyl-D-glutamate (R02783, EC 6.3.2.9). Catalysed by UDP-N-acetylmuramoylalanine--D-glutamate ligase: Bache_0481.
UDP-N-acetylmuramoyl-L-alanyl-gamma-D-glutamyl-L-lysine + D-Alanyl-D-alanine => UDPMurNAc(oyl-L-Ala-D-gamma-Glu-L-Lys-D-Ala-D-Ala). ATP + UDP-N-acetylmuramoyl-L-alanyl-gamma-D-glutamyl-L-lysine + D-Alanyl-D-alanine <=> ADP + Orthophosphate + UDPMurNAc(oyl-L-Ala-D-gamma-Glu-L-Lys-D-Ala-D-Ala) (R04573, EC 6.3.2.10). Catalysed by Alr-MurF fusion protein: Bache_1322; UDP-N-acetylmuramoyl-tripeptide--D-alanyl-D-alanine ligase: Bache_0369.
UDPMurNAc(oyl-L-Ala-D-gamma-Glu-L-Lys-D-Ala-D-Ala) + di-trans,poly-cis-Undecaprenyl phosphate => MurAc(oyl-L-Ala-D-gamma-Glu-L-Lys-D-Ala-D-Ala)-diphospho-undecaprenol. UDPMurNAc(oyl-L-Ala-D-gamma-Glu-L-Lys-D-Ala-D-Ala) + di-trans,poly-cis-Undecaprenyl phosphate <=> UMP + MurAc(oyl-L-Ala-D-gamma-Glu-L-Lys-D-Ala-D-Ala)-diphospho-undecaprenol (R05629, EC 2.7.8.13). Catalysed by phospho-N-acetylmuramoyl-pentapeptide-transferase: Bache_0480.
MurAc(oyl-L-Ala-D-gamma-Glu-L-Lys-D-Ala-D-Ala)-diphospho-undecaprenol => Undecaprenyl-diphospho-N-acetylmuramoyl-(N-acetylglucosamine)-L-alanyl-gamma-D-glutamyl-L-lysyl-D-alanyl-D-alanine. MurAc(oyl-L-Ala-D-gamma-Glu-L-Lys-D-Ala-D-Ala)-diphospho-undecaprenol + UDP-N-acetyl-alpha-D-glucosamine <=> Undecaprenyl-diphospho-N-acetylmuramoyl-(N-acetylglucosamine)-L-alanyl-gamma-D-glutamyl-L-lysyl-D-alanyl-D-alanine + UDP (R05662, EC 2.4.1.227). Catalysed by UDP-N-acetylglucosamine--N-acetylmuramyl-(pentapeptide) pyrophosphoryl-undecaprenol N-acetylglucosamine transferase: Bache_0483.
UDP-N-acetylmuramoyl-L-alanyl-D-glutamate => UDP-N-acetylmuramoyl-L-alanyl-gamma-D-glutamyl-meso-2,6-diaminopimelate. ATP + UDP-N-acetylmuramoyl-L-alanyl-D-glutamate + meso-2,6-Diaminoheptanedioate <=> ADP + Orthophosphate + UDP-N-acetylmuramoyl-L-alanyl-gamma-D-glutamyl-meso-2,6-diaminopimelate (R02788, EC 6.3.2.13). Catalysed by UDP-N-acetylmuramoyl-L-alanyl-D-glutamate--2,6-diaminopimelate ligase: Bache_0479.
UDP-N-acetylmuramoyl-L-alanyl-gamma-D-glutamyl-meso-2,6-diaminopimelate + D-Alanyl-D-alanine => UDP-N-acetylmuramoyl-L-alanyl-D-glutamyl-6-carboxy-L-lysyl-D-alanyl-D-alanine. ATP + UDP-N-acetylmuramoyl-L-alanyl-gamma-D-glutamyl-meso-2,6-diaminopimelate + D-Alanyl-D-alanine <=> ADP + Orthophosphate + UDP-N-acetylmuramoyl-L-alanyl-D-glutamyl-6-carboxy-L-lysyl-D-alanyl-D-alanine (R04617, EC 6.3.2.10). Catalysed by Alr-MurF fusion protein: Bache_1322; UDP-N-acetylmuramoyl-tripeptide--D-alanyl-D-alanine ligase: Bache_0369.
UDP-N-acetylmuramoyl-L-alanyl-D-glutamyl-6-carboxy-L-lysyl-D-alanyl-D-alanine + di-trans,poly-cis-Undecaprenyl phosphate => Undecaprenyl-diphospho-N-acetylmuramoyl-L-alanyl-D-glutamyl-meso-2,6-diaminopimeloyl-D-alanyl-D-alanine. UDP-N-acetylmuramoyl-L-alanyl-D-glutamyl-6-carboxy-L-lysyl-D-alanyl-D-alanine + di-trans,poly-cis-Undecaprenyl phosphate <=> UMP + Undecaprenyl-diphospho-N-acetylmuramoyl-L-alanyl-D-glutamyl-meso-2,6-diaminopimeloyl-D-alanyl-D-alanine (R05630, EC 2.7.8.13). Catalysed by phospho-N-acetylmuramoyl-pentapeptide-transferase: Bache_0480.
Undecaprenyl-diphospho-N-acetylmuramoyl-L-alanyl-D-glutamyl-meso-2,6-diaminopimeloyl-D-alanyl-D-alanine => Undecaprenyl-diphospho-N-acetylmuramoyl-(N-acetylglucosamine)-L-alanyl-D-glutamyl-meso-2,6-diaminopimeloyl-D-alanyl-D-alanine. Undecaprenyl-diphospho-N-acetylmuramoyl-L-alanyl-D-glutamyl-meso-2,6-diaminopimeloyl-D-alanyl-D-alanine + UDP-N-acetyl-alpha-D-glucosamine <=> Undecaprenyl-diphospho-N-acetylmuramoyl-(N-acetylglucosamine)-L-alanyl-D-glutamyl-meso-2,6-diaminopimeloyl-D-alanyl-D-alanine + UDP (R05032, EC 2.4.1.227). Catalysed by UDP-N-acetylglucosamine--N-acetylmuramyl-(pentapeptide) pyrophosphoryl-undecaprenol N-acetylglucosamine transferase: Bache_0483.
UDP-N-acetyl-3-(1-carboxyvinyl)-D-glucosamine => UDP-N-acetylmuramate. UDP-N-acetylmuramate + NADP+ <=> UDP-N-acetyl-3-(1-carboxyvinyl)-D-glucosamine + NADPH + H+ (R03192, EC 1.3.1.98). Catalysed by UDP-N-acetylmuramate dehydrogenase: Bache_1884.
D-Alanine <=> D-Alanyl-D-alanine. ATP + 2 D-Alanine <=> ADP + Orthophosphate + D-Alanyl-D-alanine (R01150, EC 6.3.2.4). Catalysed by D-alanine-D-alanine ligase: Bache_0334.
trans,trans-Farnesyl diphosphate => di-trans,poly-cis-Undecaprenyl diphosphate. trans,trans-Farnesyl diphosphate + 8 Isopentenyl diphosphate <=> di-trans,poly-cis-Undecaprenyl diphosphate + 8 Diphosphate (R06447, EC 2.5.1.31). Catalysed by undecaprenyl diphosphate synthase: Bache_0322.
di-trans,poly-cis-Undecaprenyl diphosphate => di-trans,poly-cis-Undecaprenyl phosphate. di-trans,poly-cis-Undecaprenyl diphosphate + H2O <=> di-trans,poly-cis-Undecaprenyl phosphate + Orthophosphate (R05627, EC 3.6.1.27). Catalysed by undecaprenyl-diphosphatase: Bache_0749; undecaprenyl-diphosphatase: Bache_3038.

Other genes on the map:
Bache_2705: monofunctional biosynthetic peptidoglycan transglycosylase [K03814; EC 2.4.99.28]
Bache_1676: Peptidoglycan glycosyltransferase [K05366; EC 2.4.99.28, 3.4.16.4]
Bache_2444: Peptidoglycan glycosyltransferase [K05366; EC 2.4.99.28, 3.4.16.4]
Bache_1149: peptidoglycan glycosyltransferase [K05515; EC 3.4.16.4]
Bache_0478: Peptidoglycan glycosyltransferase [K03587; EC 3.4.16.4]
Bache_0736: D-alanyl-D-alaninecarboxypeptidase/D-alanyl-D-alanine-endopeptidase [K07259; EC 3.4.16.4, 3.4.21.-]
